Intracellular auxin transport

Organism: Quercus lobata
Source: Plant Reactome R-QLO-8868949; GO: obsolete auxin homeostasis (GO:0010252)

Inferred computationally, by protein orthology, from the curated rice pathway; names of forms and residue numbers follow that pathway's proteins.

Parent pathway: Auxin transport

Steps (the source gives no order):

Reaction 1: PIN LIKES mediated auxin transport from endoplasmic reticulum to cytosol
IAA [endoplasmic reticulum lumen] -> IAA [cytosol]
Catalysed by: PILS homolog auxin transporter [endoplasmic reticulum membrane], auxin transmembrane transporter activity
Where:
  IAA = indole-3-acetic acid
  PILS homolog auxin transporter = any of Homologues of PILS1, Homologues of PILS2, LOC115953616, LOC115995061
  Homologues of PILS1 = any of LOC115949638, LOC115949637, LOC115986715, LOC115988072, LOC115974720, LOC115988073
  Homologues of PILS2 = any of LOC115974082, LOC115974045

Reaction 2: IAA transport from vacuolar lumen to cytoplasm: WAT1 mediated
IAA [plant-type vacuole lumen] -> IAA [cytosol]
Catalysed by: WAT1 [plant-type vacuole membrane], auxin transmembrane transporter activity

Members (11): LOC115949637, LOC115949638, LOC115953616, LOC115974045, LOC115974082, LOC115974720, LOC115986715, LOC115988072, LOC115988073, LOC115995061, WAT1